# Polyketide sugar unit biosynthesis - Sphingomonas lacunae
KEGG pathway slan00523
Organism: Sphingomonas lacunae (Prokaryotes > Bacteria > Alphaproteobacteria > Sphingomonas)
Derived from the reference map by orthology, which does not show that the pathway is active here.
Class: Metabolism > Metabolism of terpenoids and polyketides

dTDP-L-Rha biosynthesis, Glc-1P => dTDP-L-Rha (module M00793, complete in this genome):
Step 1: D-Glucose 1-phosphate => dTDP-glucose. dTTP + D-Glucose 1-phosphate <=> Diphosphate + dTDP-glucose (R02328, EC 2.7.7.24). Catalysed by glucose-1-phosphate thymidylyltransferase: rfbA (GV829_10280).
Step 2: dTDP-glucose => dTDP-4-oxo-6-deoxy-D-glucose. dTDP-glucose <=> dTDP-4-oxo-6-deoxy-D-glucose + H2O (R06513, EC 4.2.1.46). Catalysed by dTDP-glucose 4,6-dehydratase: rfbB (GV829_10270).
Step 3: dTDP-4-oxo-6-deoxy-D-glucose <=> dTDP-4-dehydro-beta-L-rhamnose (R06514, EC 5.1.3.13). Catalysed by dTDP-4-dehydrorhamnose 3,5-epimerase: rfbC (GV829_10285).
Step 4: dTDP-4-dehydro-beta-L-rhamnose => dTDP-L-rhamnose. dTDP-L-rhamnose + NADP+ <=> dTDP-4-dehydro-beta-L-rhamnose + NADPH + H+ (R02777, EC 1.1.1.133). Catalysed by dTDP-4-dehydrorhamnose reductase: rfbD (GV829_10275).

Further reactions:
- dTDP-6-deoxy-beta-L-talose <=> dTDP-L-rhamnose (R10279, EC 5.1.3.25). Catalysed by dTDP-L-rhamnose 4-epimerase: GV829_10265.

Modules complete in this genome:
- dTDP-L-Rha biosynthesis, Glc-1P => dTDP-L-Rha (M00793)
